MapMan bin: RNA biosynthesis > DNA-dependent RNA polymerase (Pol) complexes > Pol I-V shared regulatory components > subunit 10
Species: Oryza sativa ssp. indica
Database: MapMan bin assignment (PLAZA 5.0)
Identifier: 15.1.6.8
Parent bin: RNA biosynthesis > DNA-dependent RNA polymerase (Pol) complexes > Pol I-V shared regulatory components

Genes assigned to this bin (2):
- OsR498G1221045900.01
- OsR498G1119550500.01
